Teichoic acid biosynthesis - Enterobacter soli
KEGG pathway eas00552
Organism: Enterobacter soli (Prokaryotes > Bacteria > Enterobacteria > Enterobacter)
Genes are placed on KEGG's reference pathway by orthology. The organism may not use every step.
Class: Metabolism > Glycan biosynthesis and metabolism

[Reactions]
- di-trans,poly-cis-Undecaprenyl diphosphate => di-trans,poly-cis-Undecaprenyl phosphate. di-trans,poly-cis-Undecaprenyl diphosphate + H2O <=> di-trans,poly-cis-Undecaprenyl phosphate + Orthophosphate (R05627, EC 3.6.1.27). Catalysed by undecaprenyl-diphosphatase: Entas_3731; undecaprenyl-diphosphatase: Entas_1327.
- UDP-N-acetyl-D-glucosamine + di-trans,poly-cis-Undecaprenyl phosphate => N-Acetyl-alpha-D-glucosaminyl-diphospho-ditrans,octacis-undecaprenol. UDP-N-acetyl-D-glucosamine + di-trans,poly-cis-Undecaprenyl phosphate <=> N-Acetyl-alpha-D-glucosaminyl-diphospho-ditrans,octacis-undecaprenol + UMP (R12859, EC 2.7.8.33). Catalysed by UDP-GlcNAc:undecaprenyl-phosphate/decaprenyl-phosphate GlcNAc-1-phosphate transferase: Entas_4285.
